Pathway: Tryptophan metabolism - Methylorubrum extorquens DM4
KEGG pathway mdi00380
Organism: Methylorubrum extorquens DM4 (Prokaryotes > Bacteria > Alphaproteobacteria > Methylorubrum)
Genes are placed on KEGG's reference pathway by orthology. The organism may not use every step.
Class: Metabolism > Amino acid metabolism

[Reactions]
* 3-Hydroxyanthranilate => Cinnavalininate. 2 3-Hydroxyanthranilate + 4 Oxygen <=> Cinnavalininate + 2 Superoxide + 2 Hydrogen peroxide + 2 H+ (R02670, EC 1.11.1.6). Catalysed by catalase: METDI0111, katA (METDI0162), METDI3096, katA (METDI3998).
* (Indol-3-yl)acetamide => Indole-3-acetate. (Indol-3-yl)acetamide + H2O <=> Indole-3-acetate + Ammonia (R03096, EC 3.5.1.4). Catalysed by amidase: METDI2014, amiE (METDI4174).
* 3-Indoleacetonitrile => Indole-3-acetate. 3-Indoleacetonitrile + 2 H2O <=> Indole-3-acetate + Ammonia (R03093, EC 3.5.5.1). Catalysed by nitrilase: METDI1730, METDI2664.
* 3-Hydroxykynurenamine => 4,8-Dihydroxyquinoline. 3-Hydroxykynurenamine + Oxygen <=> 4,8-Dihydroxyquinoline + Ammonia + Hydrogen peroxide (R04907, EC 1.4.3.4). Catalysed by monoamine oxidase: METDI5413.
* 2-Oxoadipate => Glutaryl-CoA. 2-Oxoadipate + CoA + NAD+ <=> Glutaryl-CoA + CO2 + NADH + H+ (R01933, EC 1.2.1.-). Catalysed by dihydrolipoyl dehydrogenase: lpd (METDI2316), lpd (METDI3557), METDI5075; 2-oxoglutarate dehydrogenase E2 component (dihydrolipoamide succinyltransferase): sucB (METDI2315).
* Crotonoyl-CoA => (S)-3-Hydroxybutanoyl-CoA. (S)-3-Hydroxybutanoyl-CoA <=> Crotonoyl-CoA + H2O (R03026, EC 4.2.1.17). Catalysed by 3-hydroxyacyl-CoA dehydrogenase / enoyl-CoA hydratase / 3-hydroxybutyryl-CoA epimerase: METDI4031.
* (S)-3-Hydroxybutanoyl-CoA => Acetoacetyl-CoA. (S)-3-Hydroxybutanoyl-CoA + NAD+ <=> Acetoacetyl-CoA + NADH + H+ (R01975, EC 1.1.1.35). Catalysed by 3-hydroxyacyl-CoA dehydrogenase / enoyl-CoA hydratase / 3-hydroxybutyryl-CoA epimerase: METDI4031.
* Acetoacetyl-CoA => Acetyl-CoA. 2 Acetyl-CoA <=> CoA + Acetoacetyl-CoA (R00238, EC 2.3.1.9). Catalysed by acetyl-CoA C-acetyltransferase: METDI4034, phaA (METDI4272).
* 5-Hydroxykynurenamine => 4,6-Dihydroxyquinoline. 5-Hydroxykynurenamine + H2O + Oxygen <=> 4,6-Dihydroxyquinoline + Ammonia + Hydrogen peroxide + H2O (R04908, EC 1.4.3.4). Catalysed by monoamine oxidase: METDI5413.
* Serotonin => 5-Hydroxyindoleacetaldehyde. Serotonin + H2O + Oxygen <=> 5-Hydroxyindoleacetaldehyde + Ammonia + Hydrogen peroxide (R02908, EC 1.4.3.4). Catalysed by monoamine oxidase: METDI5413.
* Tryptamine => Indole-3-acetaldehyde. Tryptamine + H2O + Oxygen <=> Indole-3-acetaldehyde + Ammonia + Hydrogen peroxide (R02173, EC 1.4.3.4). Catalysed by monoamine oxidase: METDI5413.
